16bestgem Heterosigma akashiwo, a genome-scale metabolic model of Heterosigma akashiwo: subsystems with one or two reactions (part 3 of 10)

- 2'-deoxyadenosine + H2O + H+ -> 2'-deoxyinosine + ammonium in the cytosol. adenosine deaminase, encoded by (H_akashiwo_Contig2088_1_1) or (H_akashiwo_Contig615_7_1 and H_akashiwo_Contig761_5_1) or (H_akashiwo_Contig133_27_1).
Subsystem: purine deoxyribonucleosides degradation I

- 2'-deoxyadenosine + H2O + H+ -> 2'-deoxyinosine + ammonium in the cytosol. adenosine deaminase, encoded by (H_akashiwo_Contig2088_1_1) or (H_akashiwo_Contig615_7_1 and H_akashiwo_Contig761_5_1) or (H_akashiwo_Contig133_27_1).
Subsystem: purine deoxyribonucleosides degradation II

- adenosine + H2O + H+ -> inosine + ammonium in the cytosol. adenosine deaminase, encoded by (H_akashiwo_Contig2088_1_1) or (H_akashiwo_Contig615_7_1 and H_akashiwo_Contig761_5_1) or (H_akashiwo_Contig133_27_1).
Subsystem: purine ribonucleosides degradation

- adenosine + H2O + H+ -> inosine + ammonium in the cytosol. adenosine deaminase, encoded by (H_akashiwo_Contig2088_1_1) or (H_akashiwo_Contig615_7_1 and H_akashiwo_Contig761_5_1) or (H_akashiwo_Contig133_27_1).
- hypoxanthine + 5-phospho-α-D-ribose 1-diphosphate -> IMP + diphosphate in the cytosol. IMP:pyrophosphate phosphoribosyltransferase, encoded by H_akashiwo_Contig22_85_1.
Subsystem: adenine and adenosine salvage III

- adenosine + H2O + H+ -> inosine + ammonium in the cytosol. adenosine deaminase, encoded by (H_akashiwo_Contig2088_1_1) or (H_akashiwo_Contig615_7_1 and H_akashiwo_Contig761_5_1) or (H_akashiwo_Contig133_27_1).
Subsystem: adenine and adenosine salvage V

- adenosine + ATP -> H+ + AMP + ADP in the cytosol. ATP:adenosine 5'-phosphotransferase, encoded by H_akashiwo_Contig505_6_1.
Subsystem: adenine and adenosine salvage VI

- S-adenosyl-L-homocysteine + H2O -> L-homocysteine + adenosine in the cytosol. S-Adenosyl-L-homocysteine hydrolase, encoded by H_akashiwo_Contig205_20_1 and H_akashiwo_Contig239_3_1.
- ATP + L-methionine + H2O -> S-adenosyl-L-methionine + phosphate + diphosphate in the cytosol. ATP:L-methione S-adenosyltransferase, encoded by (H_akashiwo_Contig122_17_1) or (H_akashiwo_Contig234_18_1).
Subsystem: L-methionine degradation I (to L-homocysteine)

- adenine + 5-phospho-α-D-ribose 1-diphosphate -> AMP + diphosphate in the cytosol. AMP:pyrophosphate phosphoribosyltransferase, encoded by (H_akashiwo_Contig283_4_1 and H_akashiwo_Contig294_18_1) or (H_akashiwo_Contig22_85_1).
- hypoxanthine + 5-phospho-α-D-ribose 1-diphosphate -> IMP + diphosphate in the cytosol. IMP:pyrophosphate phosphoribosyltransferase, encoded by H_akashiwo_Contig22_85_1.
Subsystem: adenine salvage

- adenine + 5-phospho-α-D-ribose 1-diphosphate -> AMP + diphosphate in the cytosol. AMP:pyrophosphate phosphoribosyltransferase, encoded by (H_akashiwo_Contig283_4_1 and H_akashiwo_Contig294_18_1) or (H_akashiwo_Contig22_85_1).
Subsystem: adenine and adenosine salvage II

- adenine + 5-phospho-α-D-ribose 1-diphosphate -> AMP + diphosphate in the cytosol. AMP:pyrophosphate phosphoribosyltransferase, encoded by (H_akashiwo_Contig283_4_1 and H_akashiwo_Contig294_18_1) or (H_akashiwo_Contig22_85_1).
Subsystem: adenine and adenosine salvage I

- ATP + H+ + sulfate <-> adenosine 5'-phosphosulfate + diphosphate in the cytosol. ATP:sulfate adenylyltransferase, encoded by (H_akashiwo_Contig1_12_1) or (H_akashiwo_Contig46_26_1) or (H_akashiwo_Contig2051_3_1 and H_akashiwo_Contig34_33_1 and H_akashiwo_Contig3477_4_1 and H_akashiwo_Contig82_29_1) or (H_akashiwo_Contig34_33_1) or (H_akashiwo_Contig46_26_1 and H_akashiwo_Contig616_8_1 and H_akashiwo_Contig46_27_1) or (H_akashiwo_Contig2051_3_1 and H_akashiwo_Contig3477_4_1 and H_akashiwo_Contig82_29_1).
- adenosine 5'-phosphosulfate + ATP -> H+ + 3'-phosphoadenylyl-sulfate + ADP in the cytosol. ATP:adenylylsulfate 3'-phosphotransferase, encoded by (H_akashiwo_Contig46_26_1) or (H_akashiwo_Contig2051_3_1 and H_akashiwo_Contig34_33_1 and H_akashiwo_Contig3477_4_1 and H_akashiwo_Contig82_29_1) or (H_akashiwo_Contig34_33_1) or (H_akashiwo_Contig46_26_1 and H_akashiwo_Contig616_8_1 and H_akashiwo_Contig46_27_1) or (H_akashiwo_Contig2051_3_1 and H_akashiwo_Contig3477_4_1 and H_akashiwo_Contig82_29_1).
Subsystem: sulfate activation for sulfonation

- ADP + a reduced thioredoxin -> dADP + an oxidized thioredoxin + H2O in the cytosol. ADP reductase, encoded by (H_akashiwo_Contig136_10_1 and H_akashiwo_Contig187_5_1) or (H_akashiwo_Contig354_9_1 and H_akashiwo_Contig345_12_1 and H_akashiwo_Contig354_7_1 and H_akashiwo_Contig3450_7_1) or (H_akashiwo_Contig19_37_1 and H_akashiwo_Contig636_3_1 and H_akashiwo_Contig1741_3_1 and H_akashiwo_Contig2049_2_1) or (H_akashiwo_Contig1932_3_1) or (H_akashiwo_Contig19_37_1) or (H_akashiwo_Contig1741_3_1) or (H_akashiwo_Contig2049_2_1) or (H_akashiwo_Contig1104_2_1 and H_akashiwo_Contig97_16_1) or (H_akashiwo_Contig1428_6_1).
- ATP + dADP -> ADP + dATP in the cytosol. nucleoside diphosphate kinase, encoded by (H_akashiwo_Contig162_14_1) or (H_akashiwo_Contig364_20_1) or (H_akashiwo_Contig6_66_1) or (H_akashiwo_Contig751_1_1) or (H_akashiwo_Contig433_1_1) or (H_akashiwo_Contig1835_4_1) or (H_akashiwo_Contig349_19_1) or (H_akashiwo_Contig19_37_1) or (H_akashiwo_Contig1741_3_1) or (H_akashiwo_Contig1545_3_1) or (H_akashiwo_Contig43_46_1) or (H_akashiwo_Contig2049_2_1) or (H_akashiwo_Contig1796_13_1 and H_akashiwo_Contig693_1_1) or (H_akashiwo_Contig1283_2_1 and H_akashiwo_Contig673_2_1 and H_akashiwo_Contig69_17_1 and H_akashiwo_Contig441_7_1) or (H_akashiwo_Contig1906_1_1) or (H_akashiwo_Contig19_37_1 and H_akashiwo_Contig636_3_1 and H_akashiwo_Contig1741_3_1 and H_akashiwo_Contig2049_2_1) or (H_akashiwo_Contig886_5_1 and H_akashiwo_Contig556_12_1) or (H_akashiwo_Contig350_5_1 and H_akashiwo_Contig2113_2_1) or (H_akashiwo_Contig1428_6_1).
Subsystem: adenosine deoxyribonucleotides de novo biosynthesis

- H2O + agmatine -> ammonium + N-carbamoylputrescine in the cytosol. Agmatine iminohydrolase, encoded by H_akashiwo_Contig1090_7_2.
- H2O + 2 H+ + N-carbamoylputrescine -> putrescine + CO2 + ammonium in the cytosol. N-Carbamoylputrescine amidohydrolase, encoded by H_akashiwo_Contig1672_1_1.
Subsystem: putrescine biosynthesis II

- H2O + agmatine -> ammonium + N-carbamoylputrescine in the cytosol. Agmatine iminohydrolase, encoded by H_akashiwo_Contig1090_7_2.
- H2O + 2 H+ + N-carbamoylputrescine -> putrescine + CO2 + ammonium in the cytosol. N-Carbamoylputrescine amidohydrolase, encoded by H_akashiwo_Contig1672_1_1.
Subsystem: L-arginine degradation IV (arginine decarboxylase/agmatine deiminase pathway)

- glyoxylate + L-alanine <-> glycine + pyruvate in the cytosol. L-Alanine:glyoxylate aminotransferase, encoded by (H_akashiwo_Contig436_21_1 and H_akashiwo_Contig1_277_1) or (H_akashiwo_Contig1141_2_1) or (H_akashiwo_Contig3_205_1) or (H_akashiwo_Contig1_277_1) or (H_akashiwo_Contig994_6_1).
Subsystem: glycine biosynthesis III

- 2-oxoglutarate + L-alanine <-> L-glutamate + pyruvate in the cytosol. L-Alanine:2-oxoglutarate aminotransferase, encoded by (H_akashiwo_Contig436_21_1 and H_akashiwo_Contig1_277_1 and H_akashiwo_Contig1141_2_1) or (H_akashiwo_Contig436_21_1 and H_akashiwo_Contig1_277_1) or (H_akashiwo_Contig1141_2_1) or (H_akashiwo_Contig1_277_1) or (H_akashiwo_Contig994_6_1) or (H_akashiwo_Contig7_68_1).
Subsystem: L-alanine degradation III

- 2-oxoglutarate + L-alanine <-> L-glutamate + pyruvate in the cytosol. L-Alanine:2-oxoglutarate aminotransferase, encoded by (H_akashiwo_Contig436_21_1 and H_akashiwo_Contig1_277_1 and H_akashiwo_Contig1141_2_1) or (H_akashiwo_Contig436_21_1 and H_akashiwo_Contig1_277_1) or (H_akashiwo_Contig1141_2_1) or (H_akashiwo_Contig1_277_1) or (H_akashiwo_Contig994_6_1) or (H_akashiwo_Contig7_68_1).
Subsystem: L-alanine biosynthesis II

- 2-oxoglutarate + L-alanine <-> L-glutamate + pyruvate in the cytosol. L-Alanine:2-oxoglutarate aminotransferase, encoded by (H_akashiwo_Contig436_21_1 and H_akashiwo_Contig1_277_1 and H_akashiwo_Contig1141_2_1) or (H_akashiwo_Contig436_21_1 and H_akashiwo_Contig1_277_1) or (H_akashiwo_Contig1141_2_1) or (H_akashiwo_Contig1_277_1) or (H_akashiwo_Contig994_6_1) or (H_akashiwo_Contig7_68_1).
- (R)-lactate + NAD+ <-> pyruvate + NADH + H+ in the cytosol. (R)-Lactate:NAD+ oxidoreductase, encoded by (H_akashiwo_Contig2210_1_1) or (H_akashiwo_Contig12_26_1 and H_akashiwo_Contig12_25_1) or (H_akashiwo_Contig265_17_1) or (H_akashiwo_Contig64_32_1) or (H_akashiwo_Contig82_34_1) or (H_akashiwo_Contig12_25_1).
Subsystem: PWY-8188

- 2-oxoglutarate + L-alanine <-> L-glutamate + pyruvate in the cytosol. L-Alanine:2-oxoglutarate aminotransferase, encoded by (H_akashiwo_Contig436_21_1 and H_akashiwo_Contig1_277_1 and H_akashiwo_Contig1141_2_1) or (H_akashiwo_Contig436_21_1 and H_akashiwo_Contig1_277_1) or (H_akashiwo_Contig1141_2_1) or (H_akashiwo_Contig1_277_1) or (H_akashiwo_Contig994_6_1) or (H_akashiwo_Contig7_68_1).
Subsystem: PWY-8189

- ethanol + NAD+ <-> acetaldehyde + NADH + H+ in the cytosol. Ethanol:NAD+ oxidoreductase, encoded by (H_akashiwo_Contig16_24_1) or (H_akashiwo_Contig263_11_1) or (H_akashiwo_Contig1781_5_4) or (H_akashiwo_Contig186_8_1 and H_akashiwo_Contig658_4_1) or (H_akashiwo_Contig658_4_1) or (H_akashiwo_Contig1446_7_1 and H_akashiwo_Contig1060_2_1 and H_akashiwo_Contig694_7_1) or (H_akashiwo_Contig6_54_1 and H_akashiwo_Contig5_181_1) or (H_akashiwo_Contig2_104_1) or (H_akashiwo_Contig408_8_1 and H_akashiwo_Contig1352_1_2 and H_akashiwo_Contig408_7_1) or (H_akashiwo_Contig1345_4_1).
Subsystem: acetaldehyde biosynthesis I

- ethanol + NAD+ <-> acetaldehyde + NADH + H+ in the cytosol. Ethanol:NAD+ oxidoreductase, encoded by (H_akashiwo_Contig16_24_1) or (H_akashiwo_Contig263_11_1) or (H_akashiwo_Contig1781_5_4) or (H_akashiwo_Contig186_8_1 and H_akashiwo_Contig658_4_1) or (H_akashiwo_Contig658_4_1) or (H_akashiwo_Contig1446_7_1 and H_akashiwo_Contig1060_2_1 and H_akashiwo_Contig694_7_1) or (H_akashiwo_Contig6_54_1 and H_akashiwo_Contig5_181_1) or (H_akashiwo_Contig2_104_1) or (H_akashiwo_Contig408_8_1 and H_akashiwo_Contig1352_1_2 and H_akashiwo_Contig408_7_1) or (H_akashiwo_Contig1345_4_1).
Subsystem: pyruvate fermentation to ethanol I

- ethanol + NAD+ <-> acetaldehyde + NADH + H+ in the cytosol. Ethanol:NAD+ oxidoreductase, encoded by (H_akashiwo_Contig16_24_1) or (H_akashiwo_Contig263_11_1) or (H_akashiwo_Contig1781_5_4) or (H_akashiwo_Contig186_8_1 and H_akashiwo_Contig658_4_1) or (H_akashiwo_Contig658_4_1) or (H_akashiwo_Contig1446_7_1 and H_akashiwo_Contig1060_2_1 and H_akashiwo_Contig694_7_1) or (H_akashiwo_Contig6_54_1 and H_akashiwo_Contig5_181_1) or (H_akashiwo_Contig2_104_1) or (H_akashiwo_Contig408_8_1 and H_akashiwo_Contig1352_1_2 and H_akashiwo_Contig408_7_1) or (H_akashiwo_Contig1345_4_1).
- phosphate + acetyl-CoA <-> acetyl phosphate + CoA in the cytosol. Acetyl-CoA:orthophosphate acetyltransferase, encoded by (H_akashiwo_Contig533_7_1) or (H_akashiwo_Contig43_29_1).
Subsystem: acetylene degradation

- ethanol + NAD+ <-> acetaldehyde + NADH + H+ in the cytosol. Ethanol:NAD+ oxidoreductase, encoded by (H_akashiwo_Contig16_24_1) or (H_akashiwo_Contig263_11_1) or (H_akashiwo_Contig1781_5_4) or (H_akashiwo_Contig186_8_1 and H_akashiwo_Contig658_4_1) or (H_akashiwo_Contig658_4_1) or (H_akashiwo_Contig1446_7_1 and H_akashiwo_Contig1060_2_1 and H_akashiwo_Contig694_7_1) or (H_akashiwo_Contig6_54_1 and H_akashiwo_Contig5_181_1) or (H_akashiwo_Contig2_104_1) or (H_akashiwo_Contig408_8_1 and H_akashiwo_Contig1352_1_2 and H_akashiwo_Contig408_7_1) or (H_akashiwo_Contig1345_4_1).
Subsystem: pyruvate fermentation to ethanol III

- ethanol + NAD+ <-> acetaldehyde + NADH + H+ in the cytosol. Ethanol:NAD+ oxidoreductase, encoded by (H_akashiwo_Contig16_24_1) or (H_akashiwo_Contig263_11_1) or (H_akashiwo_Contig1781_5_4) or (H_akashiwo_Contig186_8_1 and H_akashiwo_Contig658_4_1) or (H_akashiwo_Contig658_4_1) or (H_akashiwo_Contig1446_7_1 and H_akashiwo_Contig1060_2_1 and H_akashiwo_Contig694_7_1) or (H_akashiwo_Contig6_54_1 and H_akashiwo_Contig5_181_1) or (H_akashiwo_Contig2_104_1) or (H_akashiwo_Contig408_8_1 and H_akashiwo_Contig1352_1_2 and H_akashiwo_Contig408_7_1) or (H_akashiwo_Contig1345_4_1).
- phosphate + acetyl-CoA <-> acetyl phosphate + CoA in the cytosol. Acetyl-CoA:orthophosphate acetyltransferase, encoded by (H_akashiwo_Contig533_7_1) or (H_akashiwo_Contig43_29_1).
Subsystem: ethanolamine utilization

- ethanol + NAD+ <-> acetaldehyde + NADH + H+ in the cytosol. Ethanol:NAD+ oxidoreductase, encoded by (H_akashiwo_Contig16_24_1) or (H_akashiwo_Contig263_11_1) or (H_akashiwo_Contig1781_5_4) or (H_akashiwo_Contig186_8_1 and H_akashiwo_Contig658_4_1) or (H_akashiwo_Contig658_4_1) or (H_akashiwo_Contig1446_7_1 and H_akashiwo_Contig1060_2_1 and H_akashiwo_Contig694_7_1) or (H_akashiwo_Contig6_54_1 and H_akashiwo_Contig5_181_1) or (H_akashiwo_Contig2_104_1) or (H_akashiwo_Contig408_8_1 and H_akashiwo_Contig1352_1_2 and H_akashiwo_Contig408_7_1) or (H_akashiwo_Contig1345_4_1).
Subsystem: ethanol degradation I

- ethanol + NAD+ <-> acetaldehyde + NADH + H+ in the cytosol. Ethanol:NAD+ oxidoreductase, encoded by (H_akashiwo_Contig16_24_1) or (H_akashiwo_Contig263_11_1) or (H_akashiwo_Contig1781_5_4) or (H_akashiwo_Contig186_8_1 and H_akashiwo_Contig658_4_1) or (H_akashiwo_Contig658_4_1) or (H_akashiwo_Contig1446_7_1 and H_akashiwo_Contig1060_2_1 and H_akashiwo_Contig694_7_1) or (H_akashiwo_Contig6_54_1 and H_akashiwo_Contig5_181_1) or (H_akashiwo_Contig2_104_1) or (H_akashiwo_Contig408_8_1 and H_akashiwo_Contig1352_1_2 and H_akashiwo_Contig408_7_1) or (H_akashiwo_Contig1345_4_1).
Subsystem: pyruvate fermentation to ethanol II

- α,α-trehalose + H2O -> β-D-glucopyranose + α-D-glucopyranose in the cytosol. alpha,alpha-trehalase, encoded by (H_akashiwo_Contig408_4_1) or (H_akashiwo_Contig800_1_1 and H_akashiwo_Contig630_5_1) or (H_akashiwo_Contig45_33_1 and H_akashiwo_Contig45_32_1 and H_akashiwo_Contig45_30_1) or (H_akashiwo_Contig25_68_1).
- α-D-glucopyranose <-> β-D-glucopyranose in the cytosol. alpha-D-Glucose 1-epimerase, encoded by (H_akashiwo_Contig1792_4_1) or (H_akashiwo_Contig664_2_1) or (H_akashiwo_Contig1_264_1 and H_akashiwo_Contig2_44_1).
Subsystem: trehalose degradation VI (periplasmic)

- octane + dioxygen + 2 a reduced rubredoxin + 2 H+ -> octan-1-ol + H2O + 2 an oxidized rubredoxin in the cytosol. 1-hydroxylase, encoded by H_akashiwo_Contig1703_5_1 and H_akashiwo_Contig1703_9_1.
Subsystem: octane oxidation

- melibiose + H2O -> Galactose + D-glucopyranose in the cytosol. alpha-galactosidase, encoded by H_akashiwo_Contig2926_2_1.
Subsystem: melibiose degradation

- aminoacetone + H2O + dioxygen -> methylglyoxal + ammonium + hydrogen peroxide in the cytosol. Aminoacetone:oxygen oxidoreductase(deaminating)(flavin-containing), encoded by (H_akashiwo_Contig3_37_2) or (H_akashiwo_Contig142_16_1).
Subsystem: L-threonine degradation III (to methylglyoxal)

- chorismate + L-glutamine -> H+ + anthranilate + L-glutamate + pyruvate in the cytosol. Chorismate pyruvate-lyase (amino-accepting), encoded by (H_akashiwo_Contig62_39_1) or (H_akashiwo_Contig41_52_1).
Subsystem: 4-hydroxy-2(1H)-quinolone biosynthesis

- chorismate + L-glutamine -> H+ + anthranilate + L-glutamate + pyruvate in the cytosol. Chorismate pyruvate-lyase (amino-accepting), encoded by (H_akashiwo_Contig62_39_1) or (H_akashiwo_Contig41_52_1).
Subsystem: acridone alkaloid biosynthesis

- 3 H+ + 3 malonyl-CoA + (E)-4-coumaroyl-CoA -> naringenin chalcone + 3 CO2 + 4 CoA in the cytosol. rxn01178, encoded by H_akashiwo_Contig3_228_1.
- naringenin chalcone -> (2S)-naringenin in the cytosol. Naringenin chalcone isomerase, encoded by H_akashiwo_Contig17_58_1.
Subsystem: flavonoid biosynthesis (in equisetum)

- L-tryptophan + H+ -> tryptamine + CO2 in the cytosol. L-Tryptophan decarboxy-lyase, encoded by (H_akashiwo_Contig2764_3_1) or (H_akashiwo_Contig474_7_1) or (H_akashiwo_Contig2764_6_1) or (H_akashiwo_Contig143_5_1).
- tryptamine + H2O + dioxygen -> ammonium + (indol-3-yl)acetaldehyde + hydrogen peroxide in the cytosol. Tryptamine:oxygen oxidoreductase(deaminating)(flavin-containing), encoded by (H_akashiwo_Contig1415_8_1) or (H_akashiwo_Contig1875_3_1 and H_akashiwo_Contig310_13_1).
Subsystem: L-tryptophan degradation VI (via tryptamine)

- L-tryptophan + H+ -> tryptamine + CO2 in the cytosol. L-Tryptophan decarboxy-lyase, encoded by (H_akashiwo_Contig2764_3_1) or (H_akashiwo_Contig474_7_1) or (H_akashiwo_Contig2764_6_1) or (H_akashiwo_Contig143_5_1).
Subsystem: hydroxycinnamic acid serotonin amides biosynthesis

- L-tryptophan + H+ -> tryptamine + CO2 in the cytosol. L-Tryptophan decarboxy-lyase, encoded by (H_akashiwo_Contig2764_3_1) or (H_akashiwo_Contig474_7_1) or (H_akashiwo_Contig2764_6_1) or (H_akashiwo_Contig143_5_1).
- H+ + 4-hydroxy-L-tryptophan -> 4-hydroxytryptamine + CO2 in the cytosol. RXN-19124, encoded by (H_akashiwo_Contig2764_6_1) or (H_akashiwo_Contig474_7_1) or (H_akashiwo_Contig2764_3_1) or (H_akashiwo_Contig143_5_1).
Subsystem: psilocybin biosynthesis

- L-tryptophan + H+ -> tryptamine + CO2 in the cytosol. L-Tryptophan decarboxy-lyase, encoded by (H_akashiwo_Contig2764_3_1) or (H_akashiwo_Contig474_7_1) or (H_akashiwo_Contig2764_6_1) or (H_akashiwo_Contig143_5_1).
Subsystem: secologanin and strictosidine biosynthesis

- L-tryptophan + H+ -> tryptamine + CO2 in the cytosol. L-Tryptophan decarboxy-lyase, encoded by (H_akashiwo_Contig2764_3_1) or (H_akashiwo_Contig474_7_1) or (H_akashiwo_Contig2764_6_1) or (H_akashiwo_Contig143_5_1).
Subsystem: beta-carboline biosynthesis

- ATP + L-aspartate + ammonium -> diphosphate + AMP + L-asparagine + H+ in the cytosol. L-Aspartate:ammonia ligase (AMP-forming), encoded by H_akashiwo_Contig244_1_1 and H_akashiwo_Contig134_3_1 and H_akashiwo_Contig1312_2_1 and H_akashiwo_Contig1260_2_1 and H_akashiwo_Contig265_28_1.
Subsystem: L-asparagine biosynthesis II

- ATP + L-aspartate + L-glutamine + H2O -> AMP + diphosphate + L-asparagine + L-glutamate + H+ in the cytosol. L-aspartate:L-glutamine amido-ligase (AMP-forming), encoded by (H_akashiwo_Contig466_4_1) or (H_akashiwo_Contig269_17_2).
Subsystem: L-asparagine biosynthesis I

- L-aspartate + 2-oxoglutarate <-> oxaloacetate + L-glutamate in the cytosol. L-Aspartate:2-oxoglutarate aminotransferase, encoded by (H_akashiwo_Contig910_2_1 and H_akashiwo_Contig13_88_1) or (H_akashiwo_Contig1153_10_3) or (H_akashiwo_Contig4_72_1) or (H_akashiwo_Contig22_15_1) or (H_akashiwo_Contig911_4_1).
- L-aspartate <-> ammonium + fumarate in the cytosol. L-Aspartate ammonia-lyase, encoded by H_akashiwo_Contig398_2_1 and H_akashiwo_Contig398_12_1.
Subsystem: L-glutamate degradation II

- L-aspartate + 2-oxoglutarate <-> oxaloacetate + L-glutamate in the cytosol. L-Aspartate:2-oxoglutarate aminotransferase, encoded by (H_akashiwo_Contig910_2_1 and H_akashiwo_Contig13_88_1) or (H_akashiwo_Contig1153_10_3) or (H_akashiwo_Contig4_72_1) or (H_akashiwo_Contig22_15_1) or (H_akashiwo_Contig911_4_1).
- (S)-malate + NAD+ <-> oxaloacetate + NADH + H+ in the cytosol. (S)-malate:NAD+ oxidoreductase, encoded by (H_akashiwo_Contig12_69_1) or (H_akashiwo_Contig51_35_1).
Subsystem: L-aspartate degradation II

- L-aspartate + 2-oxoglutarate <-> oxaloacetate + L-glutamate in the cytosol. L-Aspartate:2-oxoglutarate aminotransferase, encoded by (H_akashiwo_Contig910_2_1 and H_akashiwo_Contig13_88_1) or (H_akashiwo_Contig1153_10_3) or (H_akashiwo_Contig4_72_1) or (H_akashiwo_Contig22_15_1) or (H_akashiwo_Contig911_4_1).
Subsystem: L-aspartate biosynthesis

- L-aspartate + 2-oxoglutarate <-> oxaloacetate + L-glutamate in the cytosol. L-Aspartate:2-oxoglutarate aminotransferase, encoded by (H_akashiwo_Contig910_2_1 and H_akashiwo_Contig13_88_1) or (H_akashiwo_Contig1153_10_3) or (H_akashiwo_Contig4_72_1) or (H_akashiwo_Contig22_15_1) or (H_akashiwo_Contig911_4_1).
Subsystem: L-aspartate degradation I

- L-asparagine + H2O -> L-aspartate + ammonium in the cytosol. L-Asparagine amidohydrolase, encoded by (H_akashiwo_Contig1657_2_1 and H_akashiwo_Contig1657_1_1) or (H_akashiwo_Contig664_22_1 and H_akashiwo_Contig871_1_1 and H_akashiwo_Contig664_21_1) or (H_akashiwo_Contig2440_1_1).
- L-aspartate <-> ammonium + fumarate in the cytosol. L-Aspartate ammonia-lyase, encoded by H_akashiwo_Contig398_2_1 and H_akashiwo_Contig398_12_1.
Subsystem: superpathway of L-aspartate and L-asparagine biosynthesis

- L-asparagine + H2O -> L-aspartate + ammonium in the cytosol. L-Asparagine amidohydrolase, encoded by (H_akashiwo_Contig1657_2_1 and H_akashiwo_Contig1657_1_1) or (H_akashiwo_Contig664_22_1 and H_akashiwo_Contig871_1_1 and H_akashiwo_Contig664_21_1) or (H_akashiwo_Contig2440_1_1).
Subsystem: L-asparagine degradation I

- L-aspartate <-> ammonium + fumarate in the cytosol. L-Aspartate ammonia-lyase, encoded by H_akashiwo_Contig398_2_1 and H_akashiwo_Contig398_12_1.
- ammonium + L-glutamate + ATP -> H+ + L-glutamine + ADP + phosphate in the cytosol. L-Glutamate:ammonia ligase (ADP-forming), encoded by (H_akashiwo_Contig63_49_1) or (H_akashiwo_Contig2570_11_1 and H_akashiwo_Contig2570_12_1) or (H_akashiwo_Contig880_8_1) or (H_akashiwo_Contig2570_11_1 and H_akashiwo_Contig2570_12_1 and H_akashiwo_Contig880_8_1).
Subsystem: L-aspartate degradation III (anaerobic)

- L-aspartate <-> ammonium + fumarate in the cytosol. L-Aspartate ammonia-lyase, encoded by H_akashiwo_Contig398_2_1 and H_akashiwo_Contig398_12_1.
- ammonium + L-glutamate + ATP -> H+ + L-glutamine + ADP + phosphate in the cytosol. L-Glutamate:ammonia ligase (ADP-forming), encoded by (H_akashiwo_Contig63_49_1) or (H_akashiwo_Contig2570_11_1 and H_akashiwo_Contig2570_12_1) or (H_akashiwo_Contig880_8_1) or (H_akashiwo_Contig2570_11_1 and H_akashiwo_Contig2570_12_1 and H_akashiwo_Contig880_8_1).
Subsystem: L-aspartate degradation II (aerobic)

- phosphate + NADP+ + L-aspartate 4-semialdehyde <-> L-aspartyl-4-phosphate + NADPH + H+ in the cytosol. L-Aspartate-4-semialdehyde:NADP+ oxidoreductase (phosphorylating), encoded by (H_akashiwo_Contig620_3_2 and H_akashiwo_Contig599_11_1) or (H_akashiwo_Contig58_35_1).
- L-aspartate + ATP -> L-aspartyl-4-phosphate + ADP in the cytosol. ATP:L-aspartate 4-phosphotransferase, encoded by (H_akashiwo_Contig894_6_1) or (H_akashiwo_Contig10_113_1 and H_akashiwo_Contig10_114_1) or (H_akashiwo_Contig10_113_1) or (H_akashiwo_Contig89_17_1).
Subsystem: platensimycin biosynthesis

- phosphate + NADP+ + L-aspartate 4-semialdehyde <-> L-aspartyl-4-phosphate + NADPH + H+ in the cytosol. L-Aspartate-4-semialdehyde:NADP+ oxidoreductase (phosphorylating), encoded by (H_akashiwo_Contig620_3_2 and H_akashiwo_Contig599_11_1) or (H_akashiwo_Contig58_35_1).
- L-aspartate + ATP -> L-aspartyl-4-phosphate + ADP in the cytosol. ATP:L-aspartate 4-phosphotransferase, encoded by (H_akashiwo_Contig894_6_1) or (H_akashiwo_Contig10_113_1 and H_akashiwo_Contig10_114_1) or (H_akashiwo_Contig10_113_1) or (H_akashiwo_Contig89_17_1).
Subsystem: grixazone biosynthesis

- phosphate + NADP+ + L-aspartate 4-semialdehyde <-> L-aspartyl-4-phosphate + NADPH + H+ in the cytosol. L-Aspartate-4-semialdehyde:NADP+ oxidoreductase (phosphorylating), encoded by (H_akashiwo_Contig620_3_2 and H_akashiwo_Contig599_11_1) or (H_akashiwo_Contig58_35_1).
- L-aspartate + ATP -> L-aspartyl-4-phosphate + ADP in the cytosol. ATP:L-aspartate 4-phosphotransferase, encoded by (H_akashiwo_Contig894_6_1) or (H_akashiwo_Contig10_113_1 and H_akashiwo_Contig10_114_1) or (H_akashiwo_Contig10_113_1) or (H_akashiwo_Contig89_17_1).
Subsystem: ectoine biosynthesis

- phosphate + NADP+ + L-aspartate 4-semialdehyde <-> L-aspartyl-4-phosphate + NADPH + H+ in the cytosol. L-Aspartate-4-semialdehyde:NADP+ oxidoreductase (phosphorylating), encoded by (H_akashiwo_Contig620_3_2 and H_akashiwo_Contig599_11_1) or (H_akashiwo_Contig58_35_1).
- L-aspartate + ATP -> L-aspartyl-4-phosphate + ADP in the cytosol. ATP:L-aspartate 4-phosphotransferase, encoded by (H_akashiwo_Contig894_6_1) or (H_akashiwo_Contig10_113_1 and H_akashiwo_Contig10_114_1) or (H_akashiwo_Contig10_113_1) or (H_akashiwo_Contig89_17_1).
Subsystem: spermidine biosynthesis II

- phosphate + NADP+ + L-aspartate 4-semialdehyde <-> L-aspartyl-4-phosphate + NADPH + H+ in the cytosol. L-Aspartate-4-semialdehyde:NADP+ oxidoreductase (phosphorylating), encoded by (H_akashiwo_Contig620_3_2 and H_akashiwo_Contig599_11_1) or (H_akashiwo_Contig58_35_1).
- L-aspartate + ATP -> L-aspartyl-4-phosphate + ADP in the cytosol. ATP:L-aspartate 4-phosphotransferase, encoded by (H_akashiwo_Contig894_6_1) or (H_akashiwo_Contig10_113_1 and H_akashiwo_Contig10_114_1) or (H_akashiwo_Contig10_113_1) or (H_akashiwo_Contig89_17_1).
Subsystem: L-methionine biosynthesis IV

- phosphate + NADP+ + L-aspartate 4-semialdehyde <-> L-aspartyl-4-phosphate + NADPH + H+ in the cytosol. L-Aspartate-4-semialdehyde:NADP+ oxidoreductase (phosphorylating), encoded by (H_akashiwo_Contig620_3_2 and H_akashiwo_Contig599_11_1) or (H_akashiwo_Contig58_35_1).
- L-aspartate + ATP -> L-aspartyl-4-phosphate + ADP in the cytosol. ATP:L-aspartate 4-phosphotransferase, encoded by (H_akashiwo_Contig894_6_1) or (H_akashiwo_Contig10_113_1 and H_akashiwo_Contig10_114_1) or (H_akashiwo_Contig10_113_1) or (H_akashiwo_Contig89_17_1).
Subsystem: norspermidine biosynthesis

- phosphate + NADP+ + L-aspartate 4-semialdehyde <-> L-aspartyl-4-phosphate + NADPH + H+ in the cytosol. L-Aspartate-4-semialdehyde:NADP+ oxidoreductase (phosphorylating), encoded by (H_akashiwo_Contig620_3_2 and H_akashiwo_Contig599_11_1) or (H_akashiwo_Contig58_35_1).
- L-aspartate + ATP -> L-aspartyl-4-phosphate + ADP in the cytosol. ATP:L-aspartate 4-phosphotransferase, encoded by (H_akashiwo_Contig894_6_1) or (H_akashiwo_Contig10_113_1 and H_akashiwo_Contig10_114_1) or (H_akashiwo_Contig10_113_1) or (H_akashiwo_Contig89_17_1).
Subsystem: cremeomycin biosynthesis

- citrate + CoA + ATP -> oxaloacetate + acetyl-CoA + phosphate + ADP in the cytosol. ATP:citrate oxaloacetate-lyase ((pro-3S)-CH2COO- ->acetyl-CoA), encoded by (H_akashiwo_Contig463_1_4 and H_akashiwo_Contig2807_6_1) or (H_akashiwo_Contig463_1_4) or (H_akashiwo_Contig2807_6_1).
Subsystem: acetyl-CoA biosynthesis III (from citrate)

- ATP [cytosol] + H2O [cytosol] + 3 H+ [cytosol] <-> ADP [cytosol] + phosphate [cytosol] + 4 H+ [extracellular]. ATP synthase (four protons for one ATP), encoded by (H_akashiwo_Contig46_41_1) or (H_akashiwo_Contig17_119_2) or (H_akashiwo_Contig3461_1_1 and H_akashiwo_Contig957_10_1 and H_akashiwo_Contig957_9_1 and H_akashiwo_Contig3138_2_1) or (H_akashiwo_Contig1375_2_1 and H_akashiwo_Contig1079_2_1) or (H_akashiwo_Contig92_10_1) or (H_akashiwo_Contig807_4_1) or (H_akashiwo_Contig1064_11_1) or (H_akashiwo_Contig1_196_1) or (H_akashiwo_Contig3_48_1) or (H_akashiwo_Contig275_15_1) or (H_akashiwo_Contig3047_1_1) or (H_akashiwo_Contig1375_2_1) or (H_akashiwo_Contig17_36_1) or (H_akashiwo_Contig28_23_1) or (H_akashiwo_Contig1177_12_1) or (H_akashiwo_Contig1234_3_1 and H_akashiwo_Contig1093_1_1) or (H_akashiwo_Contig1064_11_1 and H_akashiwo_Contig807_4_1 and H_akashiwo_Contig1177_12_1) or (H_akashiwo_Contig469_9_1) or (H_akashiwo_Contig536_9_1) or (H_akashiwo_Contig1602_3_1) or (H_akashiwo_Contig74_33_1) or (H_akashiwo_Contig10_97_1) or (H_akashiwo_Contig5_168_1) or (H_akashiwo_Contig75_23_1 and H_akashiwo_Contig422_5_1) or (H_akashiwo_Contig38_39_2) or (H_akashiwo_Contig14_81_1 and H_akashiwo_Contig14_79_1 and H_akashiwo_Contig14_78_1) or (H_akashiwo_Contig511_9_1 and H_akashiwo_Contig1981_4_1) or (H_akashiwo_Contig171_13_1 and H_akashiwo_Contig146_14_1) or (H_akashiwo_Contig970_4_1).
Subsystem: ATP biosynthesis

- choline + an oxidized electron carrier <-> betaine aldehyde + a reduced two electron carrier in the cytosol. Choline dehydrogenase, encoded by H_akashiwo_Contig333_14_1 and H_akashiwo_Contig289_7_1.
- betaine aldehyde + NAD+ + H2O <-> 2 H+ + glycine betaine + NADH in the cytosol. p-cumic alcohol:NAD+ oxidoreductase, encoded by H_akashiwo_Contig2291_2_1 and H_akashiwo_Contig8_23_1.
Subsystem: choline degradation I

- betaine aldehyde hydrate <-> betaine aldehyde + H2O in the cytosol. RXN-6268, no gene assigned.
- betaine aldehyde + NAD+ + H2O <-> 2 H+ + glycine betaine + NADH in the cytosol. p-cumic alcohol:NAD+ oxidoreductase, encoded by H_akashiwo_Contig2291_2_1 and H_akashiwo_Contig8_23_1.
Subsystem: glycine betaine biosynthesis III (plants)

- betaine aldehyde hydrate <-> betaine aldehyde + H2O in the cytosol. RXN-6268, no gene assigned.
- betaine aldehyde + NAD+ + H2O <-> 2 H+ + glycine betaine + NADH in the cytosol. p-cumic alcohol:NAD+ oxidoreductase, encoded by H_akashiwo_Contig2291_2_1 and H_akashiwo_Contig8_23_1.
Subsystem: choline degradation IV

- choline + an oxidized electron carrier <-> betaine aldehyde + a reduced two electron carrier in the cytosol. Choline dehydrogenase, encoded by H_akashiwo_Contig333_14_1 and H_akashiwo_Contig289_7_1.
- betaine aldehyde + NAD+ + H2O <-> 2 H+ + glycine betaine + NADH in the cytosol. p-cumic alcohol:NAD+ oxidoreductase, encoded by H_akashiwo_Contig2291_2_1 and H_akashiwo_Contig8_23_1.
Subsystem: glycine betaine biosynthesis I (Gram-negative bacteria)

- betaine aldehyde + NAD+ + H2O <-> 2 H+ + glycine betaine + NADH in the cytosol. p-cumic alcohol:NAD+ oxidoreductase, encoded by H_akashiwo_Contig2291_2_1 and H_akashiwo_Contig8_23_1.
Subsystem: glycine betaine biosynthesis II (Gram-positive bacteria)

- H2O + 5,6-dihydrouracil <-> H+ + 3-ureidopropanoate in the cytosol. 5,6-Dihydrouracil amidohydrolase, encoded by H_akashiwo_Contig1414_4_1 and H_akashiwo_Contig246_12_1.
- 3-ureidopropanoate + H2O + 2 H+ -> β-alanine + ammonium + CO2 in the cytosol. N-Carbamoyl-beta-alanine amidohydrolase, encoded by H_akashiwo_Contig584_4_1 and H_akashiwo_Contig746_4_1.
Subsystem: uracil degradation I (reductive)

- L-isoleucine + 2-oxoglutarate <-> L-glutamate + (3S)-3-methyl-2-oxopentanoate in the cytosol. L-Isoleucine:2-oxoglutarate aminotransferase, encoded by (H_akashiwo_Contig63_20_1 and H_akashiwo_Contig63_21_1) or (H_akashiwo_Contig63_20_1 and H_akashiwo_Contig58_8_1 and H_akashiwo_Contig63_21_1) or (H_akashiwo_Contig9_69_1).
Subsystem: L-isoleucine degradation II

- L-isoleucine + 2-oxoglutarate <-> L-glutamate + (3S)-3-methyl-2-oxopentanoate in the cytosol. L-Isoleucine:2-oxoglutarate aminotransferase, encoded by (H_akashiwo_Contig63_20_1 and H_akashiwo_Contig63_21_1) or (H_akashiwo_Contig63_20_1 and H_akashiwo_Contig58_8_1 and H_akashiwo_Contig63_21_1) or (H_akashiwo_Contig9_69_1).
- ATP + 2-methylbutanoate + CoA -> diphosphate + AMP + (2S)-2-methylbutanoyl-CoA in the cytosol. RXN-18448, encoded by (H_akashiwo_Contig1218_2_2 and H_akashiwo_Contig503_1_1) or (H_akashiwo_Contig458_10_1) or (H_akashiwo_Contig2570_4_1) or (H_akashiwo_Contig1218_1_1).
Subsystem: L-isoleucine biosynthesis V

- L-isoleucine + 2-oxoglutarate <-> L-glutamate + (3S)-3-methyl-2-oxopentanoate in the cytosol. L-Isoleucine:2-oxoglutarate aminotransferase, encoded by (H_akashiwo_Contig63_20_1 and H_akashiwo_Contig63_21_1) or (H_akashiwo_Contig63_20_1 and H_akashiwo_Contig58_8_1 and H_akashiwo_Contig63_21_1) or (H_akashiwo_Contig9_69_1).
Subsystem: PWY-8184

- L-leucine + 2-oxoglutarate <-> L-glutamate + 4-methyl-2-oxopentanoate in the cytosol. L-Leucine:2-oxoglutarate aminotransferase, encoded by (H_akashiwo_Contig63_20_1 and H_akashiwo_Contig58_8_1 and H_akashiwo_Contig63_21_1) or (H_akashiwo_Contig63_20_1 and H_akashiwo_Contig63_21_1) or (H_akashiwo_Contig9_69_1).
Subsystem: L-leucine degradation IV (Stickland reaction)

- L-leucine + 2-oxoglutarate <-> L-glutamate + 4-methyl-2-oxopentanoate in the cytosol. L-Leucine:2-oxoglutarate aminotransferase, encoded by (H_akashiwo_Contig63_20_1 and H_akashiwo_Contig58_8_1 and H_akashiwo_Contig63_21_1) or (H_akashiwo_Contig63_20_1 and H_akashiwo_Contig63_21_1) or (H_akashiwo_Contig9_69_1).
Subsystem: L-leucine degradation V (oxidative Stickland reaction)

- L-leucine + 2-oxoglutarate <-> L-glutamate + 4-methyl-2-oxopentanoate in the cytosol. L-Leucine:2-oxoglutarate aminotransferase, encoded by (H_akashiwo_Contig63_20_1 and H_akashiwo_Contig58_8_1 and H_akashiwo_Contig63_21_1) or (H_akashiwo_Contig63_20_1 and H_akashiwo_Contig63_21_1) or (H_akashiwo_Contig9_69_1).
Subsystem: L-leucine degradation III

- L-valine + 2-oxoglutarate <-> L-glutamate + 3-methyl-2-oxobutanoate in the cytosol. L-Valine:2-oxoglutarate aminotransferase, encoded by (H_akashiwo_Contig63_20_1 and H_akashiwo_Contig58_8_1 and H_akashiwo_Contig63_21_1) or (H_akashiwo_Contig9_69_1) or (H_akashiwo_Contig63_20_1 and H_akashiwo_Contig63_21_1).
Subsystem: L-valine degradation III (oxidative Stickland reaction)

- L-valine + 2-oxoglutarate <-> L-glutamate + 3-methyl-2-oxobutanoate in the cytosol. L-Valine:2-oxoglutarate aminotransferase, encoded by (H_akashiwo_Contig63_20_1 and H_akashiwo_Contig58_8_1 and H_akashiwo_Contig63_21_1) or (H_akashiwo_Contig9_69_1) or (H_akashiwo_Contig63_20_1 and H_akashiwo_Contig63_21_1).
Subsystem: L-valine degradation II

- L-valine + 2-oxoglutarate <-> L-glutamate + 3-methyl-2-oxobutanoate in the cytosol. L-Valine:2-oxoglutarate aminotransferase, encoded by (H_akashiwo_Contig63_20_1 and H_akashiwo_Contig58_8_1 and H_akashiwo_Contig63_21_1) or (H_akashiwo_Contig9_69_1) or (H_akashiwo_Contig63_20_1 and H_akashiwo_Contig63_21_1).
Subsystem: L-alanine biosynthesis I

- cis-dienelactone + H2O -> 2-maleylacetate + H+ in the cytosol. 4-Carboxymethylenebut-2-en-4-olide lactonohydrolase, encoded by (H_akashiwo_Contig7_136_1) or (H_akashiwo_Contig220_29_1).
Subsystem: 3-chlorocatechol degradation II (ortho)

- cis-dienelactone + H2O -> 2-maleylacetate + H+ in the cytosol. 4-Carboxymethylenebut-2-en-4-olide lactonohydrolase, encoded by (H_akashiwo_Contig7_136_1) or (H_akashiwo_Contig220_29_1).
Subsystem: 4-chlorocatechol degradation

- β-alanine + L-histidine + ATP -> H+ + carnosine + ADP + phosphate in the cytosol. L-histidine:beta-alanine ligase (ADP-forming), encoded by (H_akashiwo_Contig2379_3_1 and H_akashiwo_Contig2379_2_1 and H_akashiwo_Contig2379_1_1 and H_akashiwo_Contig246_1_1) or (H_akashiwo_Contig776_9_3).
Subsystem: carnosine biosynthesis

- 2 hydrogen peroxide -> 2 H2O + dioxygen in the cytosol. hydrogen-peroxide:hydrogen-peroxide oxidoreductase, encoded by (H_akashiwo_Contig8_144_2) or (H_akashiwo_Contig720_10_1) or (H_akashiwo_Contig543_4_1 and H_akashiwo_Contig760_7_1) or (H_akashiwo_Contig720_10_1 and H_akashiwo_Contig720_8_1) or (H_akashiwo_Contig757_9_1) or (H_akashiwo_Contig720_8_1).
- 2 superoxide + 2 H+ -> hydrogen peroxide + dioxygen in the cytosol. Superoxide:superoxide oxidoreductase, encoded by (H_akashiwo_Contig291_20_1) or (H_akashiwo_Contig14_16_1) or (H_akashiwo_Contig873_15_2) or (H_akashiwo_Contig12_11_2) or (H_akashiwo_Contig85_3_1 and H_akashiwo_Contig95_27_1) or (H_akashiwo_Contig2679_1_1 and H_akashiwo_Contig3740_2_1 and H_akashiwo_Contig2679_3_1 and H_akashiwo_Contig2679_5_1).
Subsystem: superoxide radicals degradation

- 2 hydrogen peroxide -> 2 H2O + dioxygen in the cytosol. hydrogen-peroxide:hydrogen-peroxide oxidoreductase, encoded by (H_akashiwo_Contig8_144_2) or (H_akashiwo_Contig720_10_1) or (H_akashiwo_Contig543_4_1 and H_akashiwo_Contig760_7_1) or (H_akashiwo_Contig720_10_1 and H_akashiwo_Contig720_8_1) or (H_akashiwo_Contig757_9_1) or (H_akashiwo_Contig720_8_1).
Subsystem: methanol oxidation to formaldehyde IV

- CTP + a phosphatidate + H+ -> a CDP-diacylglycerol + diphosphate in the cytosol. CDP diglyceride pyrophosphorylase, encoded by (H_akashiwo_Contig813_6_1) or (H_akashiwo_Contig749_7_1) or (H_akashiwo_Contig116_18_1) or (H_akashiwo_Contig1347_4_1).
Subsystem: CDP-diacylglycerol biosynthesis II

- CTP + a phosphatidate + H+ -> a CDP-diacylglycerol + diphosphate in the cytosol. CDP diglyceride pyrophosphorylase, encoded by (H_akashiwo_Contig813_6_1) or (H_akashiwo_Contig749_7_1) or (H_akashiwo_Contig116_18_1) or (H_akashiwo_Contig1347_4_1).
Subsystem: CDP-diacylglycerol biosynthesis III

- ATP + CMP <-> ADP + CDP in the cytosol. ATP:CMP phosphotransferase, encoded by (H_akashiwo_Contig921_2_1) or (H_akashiwo_Contig43_46_1) or (H_akashiwo_Contig1906_1_1) or (H_akashiwo_Contig349_19_1) or (H_akashiwo_Contig886_5_1 and H_akashiwo_Contig556_12_1) or (H_akashiwo_Contig1283_2_1 and H_akashiwo_Contig673_2_1 and H_akashiwo_Contig69_17_1 and H_akashiwo_Contig441_7_1).
- ATP + CDP -> ADP + CTP in the cytosol. nucleoside diphosphate kinase, encoded by (H_akashiwo_Contig6_66_1) or (H_akashiwo_Contig751_1_1) or (H_akashiwo_Contig433_1_1) or (H_akashiwo_Contig1835_4_1) or (H_akashiwo_Contig349_19_1) or (H_akashiwo_Contig19_37_1) or (H_akashiwo_Contig162_14_1) or (H_akashiwo_Contig1741_3_1) or (H_akashiwo_Contig1545_3_1) or (H_akashiwo_Contig1796_13_1 and H_akashiwo_Contig693_1_1) or (H_akashiwo_Contig1283_2_1 and H_akashiwo_Contig673_2_1 and H_akashiwo_Contig69_17_1 and H_akashiwo_Contig441_7_1) or (H_akashiwo_Contig43_46_1) or (H_akashiwo_Contig2049_2_1) or (H_akashiwo_Contig1906_1_1) or (H_akashiwo_Contig19_37_1 and H_akashiwo_Contig636_3_1 and H_akashiwo_Contig1741_3_1 and H_akashiwo_Contig2049_2_1) or (H_akashiwo_Contig886_5_1 and H_akashiwo_Contig556_12_1) or (H_akashiwo_Contig350_5_1 and H_akashiwo_Contig2113_2_1) or (H_akashiwo_Contig364_20_1) or (H_akashiwo_Contig1428_6_1).
Subsystem: CMP phosphorylation

- cholesterol + a reduced [NADPH-hemoprotein reductase] + dioxygen -> 7α-hydroxycholesterol + an oxidized [NADPH-hemoprotein reductase] + H2O in the cytosol. Cholesterol,NADPH:oxygen oxidoreductase (7alpha-hydroxylating), encoded by H_akashiwo_Contig45_40_1.
Subsystem: bile acid biosynthesis, neutral pathway